EMBL GEMs Kyrpidia tusciae DSM 2912: Phosphate and sulfur
Organism: Kyrpidia tusciae DSM 2912
4 reactions and 2 genes.
The model file names no subsystems; reactions are grouped by the subsystem or pathway that their identifiers have in BiGG, VMH, KEGG or MetaCyc, so a group may be only a fragment of its pathway.

- Methanesulfonate + O2 + Flavin mononucleotide reduced => Formaldehyde + FMN + H+ + H2O + Sulfite in the cytosol. FmnRD dependent monooxygenase  methanesulfonate, encoded by WP_013076963.1.
- 4 H+ + 3 NADPH + Sulfite => 3 H2O + Hydrogen sulfide + 3 NADP+ in the cytosol. Sulfite reductase  NADPH2 (EC 1.8.1.2), encoded by WP_013075161.1.
- O2 + Flavin mononucleotide reduced + Hexanesulfonate => FMN + H+ + H2O + Sulfite + Hexanal in the cytosol. FMN dependent monooxygenase  hexanesulfonate, encoded by WP_013076963.1.
- O2 + Taurine + Flavin mononucleotide reduced => FMN + H+ + H2O + Sulfite + Aminoacetaldehyde in the cytosol. FMN dependent monooxygenase  taurine, encoded by WP_013076963.1.

Genes: WP_013076963.1, WP_013075161.1